RNA processing > RNA 3'-end processing > mRNA polyadenylation > Cleavage and Polyadenylation Specificity Factor (CPSF) complex > nuclease component CPSF73-I
Capsicum annuum, MapMan bin assignment (PLAZA 5.0)

Identifier: 16.3.1.2.3
Parent bin: RNA processing > RNA 3'-end processing > mRNA polyadenylation > Cleavage and Polyadenylation Specificity Factor (CPSF) complex

Genes assigned to this bin (2):
- CAN.G290.19
- CAN.G529.48
